Phenylalanine and tyrosine metabolism

Organism: Caenorhabditis elegans
Source: Reactome R-CEL-8963691; GO: aromatic amino acid metabolic process (GO:0009072)

Inferred computationally, by protein orthology, from the curated human pathway; names of forms and residue numbers follow that pathway's proteins.

Part of: Amino acid and derivative metabolism
Contains the pathways:
- Tyrosine catabolism
- Phenylalanine metabolism

Members (sub-pathways included) (10): C31H2.4, fah-1, gst-42, hgo-1, hpd-1, nkat-3, pah-1, pcbd-1, qdpr-1, tatn-1